A KEGG organism pathway
Organism: Lactococcus lactis subsp. lactis NCDO 2118 (Prokaryotes > Bacteria > Bacilli > Lactococcus)
Derived from the reference map by orthology, which does not show that the pathway is active here.

[Genes]
- secE (NCDO2118_2214): Preprotein translocase SecE subunit [K03073]
- secG (NCDO2118_1006): Protein-export protein [K03075]
- secY (NCDO2118_2188): Protein translocase subunit [K03076]
- NCDO2118_2240: Preprotein translocase subunit YajC [K03210]
- yidC (NCDO2118_0111): Membrane protein insertase [K03217]
- NCDO2118_0553: Hypothetical protein [K03217]
- secA (NCDO2118_0082): Protein translocase subunit SecA [K03070; EC 7.4.2.8]
- ftsY (NCDO2118_0826): Signal recognition particle receptor [K03110]
- ffh (NCDO2118_1714): Signal recognition particle protein [K03106; EC 3.6.5.4]

Name of this pathway: Bacterial secretion system - Lactococcus lactis subsp. lactis NCDO 2118
KEGG pathway llx03070
Class: Environmental Information Processing > Membrane transport
